L-isoleucine biosynthesis in Salmonella enterica subsp. enterica serovar Typhi

Class: Amino-acid biosynthesis. Proteins placed by automatic annotation (unreviewed entries).

Sub-pathway: 2-oxobutanoate from L-threonine
Step 1 of 1: threonine ammonia-lyase (EC 4.3.1.19). Genes: ilvA (t3393, Q8Z378)
  L-threonine = 2-oxobutanoate + NH4(+) [RHEA:22108]

Sub-pathway: L-isoleucine from 2-oxobutanoate
Step 1 of 4: acetolactate synthase (EC 2.2.1.6). Genes: ilvN (t3723, Q8XEU0), ilvB (t3722, Q8Z2K9), ilvG (t3397, Q8Z376), ilvH (t0121, Q8Z9H6), ilvI (t0120, Q8Z9H7)
  2 pyruvate + H(+) = (2S)-2-acetolactate + CO2 [RHEA:25249]
